Organism: Hyphomicrobium facile. Proteins placed by automatic annotation (unreviewed entries).

Sub-pathway: L-glutamate from L-proline
Step 2 of 2: L-glutamate gamma-semialdehyde dehydrogenase (EC 1.2.1.88); proline dehydrogenase (EC 1.5.5.2). Genes: SAMN04488557_0955 (A0A1I7N0Q7)
  L-glutamate 5-semialdehyde + NAD(+) + H2O = L-glutamate + NADH + 2 H(+) [RHEA:30235]
  L-proline + a quinone = (S)-1-pyrroline-5-carboxylate + a quinol + H(+) [RHEA:23784]

Pathway: L-proline degradation into L-glutamate (amino-acid degradation) in Hyphomicrobium facile.
